Pathway: Glycosphingolipid biosynthesis - lacto and neolacto series - Loxodonta africana (African savanna elephant)
KEGG pathway lav00601
Organism: Loxodonta africana (African savanna elephant) (Eukaryotes > Animals > Mammals > Proboscidea)
The steps and any description are KEGG's general ones. This genome's genes are matched to them by orthology.
Class: Metabolism > Glycan biosynthesis and metabolism

Glycosphingolipid biosynthesis, lacto-series, LacCer => Lc4Cer (module M00070, complete in this genome)
(1) Lactosylceramide => Lc3Cer. UDP-N-acetyl-D-glucosamine + Lactosylceramide <=> UDP + Lc3Cer (R05971, EC 2.4.1.206). Catalysed by beta-1,3-N-acetylglucosaminyltransferase 5: B3GNT5 (100672153).
(2) Lc3Cer => Lc4Cer. UDP-D-galactose + Lc3Cer <=> UDP + Lc4Cer (R06006, EC 2.4.1.86). Catalysed by beta-1,3-galactosyltransferase 5: 100653877, 100654729; beta-1,3-galactosyltransferase 1: B3GALT1 (100671910); beta-1,3-galactosyltransferase 2: B3GALT2 (100663234).

Further reactions
- Lc3Cer => Paragloboside. UDP-D-galactose + Lc3Cer <=> UDP + Paragloboside (R05977, EC 2.4.1.275, 2.4.1.-). Catalysed by beta-1,4-galactosyltransferase 1: B4GALT1 (100659897); beta-1,4-galactosyltransferase 2: B4GALT2 (100657659); beta-1,4-galactosyltransferase 3: 100666904, B4GALT3 (100671768); beta-1,4-galactosyltransferase 4: B4GALT4 (100662008).
- Lc4Cer => 3'-isoLM1. CMP-N-acetylneuraminate + Lc4Cer <=> CMP + 3'-isoLM1 (R06153, EC 2.4.3.6). Catalysed by N-acetyllactosaminide alpha-2,3-sialyltransferase (sialyltransferase 6): ST3GAL3 (100668469); beta-galactoside alpha-2,3-sialyltransferase (sialyltransferase 4C): ST3GAL4 (100660029).
- 3'-isoLM1 => Fuc-3'-isoLM1. GDP-L-fucose + 3'-isoLM1 <=> GDP + Fuc-3'-isoLM1 (R06165, EC 2.4.1.65). Catalysed by galactoside 3(4)-fucosyltransferase 3: 100675894.
- Lc4Cer => Fuc-Lc4Cer. GDP-L-fucose + Lc4Cer <=> GDP + Fuc-Lc4Cer (R06155, EC 2.4.1.65). Catalysed by galactoside 3(4)-fucosyltransferase 3: 100675894.
- Lc4Cer => IV2Fuc-Lc4Cer. GDP-L-fucose + Lc4Cer <=> GDP + IV2Fuc-Lc4Cer (R06156, EC 2.4.1.69). Catalysed by galactoside 2-L-fucosyltransferase 1/2: 100662459, FUT1 (100674697), FUT2 (100675832).
- IV2Fuc-Lc4Cer => IV2Fuc,III4Fuc-Lc4Cer. GDP-L-fucose + IV2Fuc-Lc4Cer <=> GDP + IV2Fuc,III4Fuc-Lc4Cer (R06163, EC 2.4.1.65). Catalysed by galactoside 3(4)-fucosyltransferase 3: 100675894.
- IV2Fuc-Lc4Cer => Type IA glycolipid. UDP-N-acetyl-D-galactosamine + IV2Fuc-Lc4Cer <=> UDP + Type IA glycolipid (R06167, EC 2.4.1.40). Catalysed by histo-blood group ABO system transferase: ABO (100670655).
- Type IA glycolipid => ALeb glycolipid. GDP-L-fucose + Type IA glycolipid <=> GDP + ALeb glycolipid (R06162, EC 2.4.1.65). Catalysed by galactoside 3(4)-fucosyltransferase 3: 100675894.
- IV2Fuc-Lc4Cer => Type IB glycolipid. UDP-D-galactose + IV2Fuc-Lc4Cer <=> UDP + Type IB glycolipid (R06168, EC 2.4.1.37). Catalysed by histo-blood group ABO system transferase: ABO.
- Type IB glycolipid => BLeb glycolipid. GDP-L-fucose + Type IB glycolipid <=> GDP + BLeb glycolipid (R06164, EC 2.4.1.65). Catalysed by galactoside 3(4)-fucosyltransferase 3: 100675894.
- Lc4Cer => (Gal)3 (Glc)1 (GlcNAc)1 (Cer)1. UDP-D-galactose + Lc4Cer <=> UDP + G00038 (R06169, EC 2.4.1.87). Catalysed by N-acetyllactosaminide 3-alpha-galactosyltransferase: GGTA1 (100655343).
- (Gal)3 (Glc)1 (GlcNAc)1 (Cer)1 => Type IB glycolipid. GDP-L-fucose + G00038 <=> GDP + Type IB glycolipid (R06170, EC 2.4.1.69). Catalysed by galactoside 2-L-fucosyltransferase 1/2: 100662459, FUT1, FUT2.
- Paragloboside => nLc5Cer. UDP-N-acetyl-D-glucosamine + Paragloboside <=> UDP + nLc5Cer (R05975, EC 2.4.1.149). Catalysed by N-acetyllactosaminide beta-1,3-N-acetylglucosaminyltransferase: B3GNT2 (100656431); beta-1,3-N-acetylglucosaminyltransferase 3: B3GNT3 (100673587); beta-1,3-N-acetylglucosaminyltransferase 4: B3GNT4 (100667062).
- nLc5Cer => nLc6Cer. UDP-D-galactose + nLc5Cer <=> UDP + nLc6Cer (R06033, EC 2.4.1.-). Catalysed by beta-1,4-galactosyltransferase 1: B4GALT1; beta-1,4-galactosyltransferase 3: 100666904, B4GALT3; beta-1,4-galactosyltransferase 4: B4GALT4.
- nLc6Cer => nLc7Cer. UDP-N-acetyl-D-glucosamine + nLc6Cer <=> UDP + nLc7Cer (R05974, EC 2.4.1.149). Catalysed by N-acetyllactosaminide beta-1,3-N-acetylglucosaminyltransferase: B3GNT2; beta-1,3-N-acetylglucosaminyltransferase 3: B3GNT3.
- nLc6Cer => VI2Fuc-nLc6. GDP-L-fucose + nLc6Cer <=> GDP + VI2Fuc-nLc6 (R06035, EC 2.4.1.69). Catalysed by galactoside 2-L-fucosyltransferase 1/2: 100662459, FUT1, FUT2.
- VI2Fuc-nLc6 => (Gal)3 (Glc)1 (GlcNAc)2 (LFuc)2 (Cer)1. GDP-L-fucose + VI2Fuc-nLc6 <=> GDP + G00081 (R06076, EC 2.4.1.152, 2.4.1.65). Catalysed by galactoside 3(4)-fucosyltransferase 3: 100675894; 4-galactosyl-N-acetylglucosaminide 3-alpha-L-fucosyltransferase: FUT9 (100666316); galactoside alpha-1,3-fucosyltransferase 4: FUT4 (100673886).
- (Gal)3 (Glc)1 (GlcNAc)2 (LFuc)2 (Cer)1 => Trifucosyl Lewis y. GDP-L-fucose + G00081 <=> GDP + Trifucosyl Lewis y (R06227, EC 2.4.1.152, 2.4.1.65, 2.4.1.-). Catalysed by galactoside 3(4)-fucosyltransferase 3: 100675894; 4-galactosyl-N-acetylglucosaminide 3-alpha-L-fucosyltransferase: FUT9; galactoside alpha-1,3-fucosyltransferase 4: FUT4.
- VI2Fuc-nLc6 => (Gal)4 (Glc)1 (GlcNAc)2 (LFuc)1 (Cer)1. UDP-D-galactose + VI2Fuc-nLc6 <=> UDP + G00083 (R06190, EC 2.4.1.37). Catalysed by histo-blood group ABO system transferase: ABO.
- VI2Fuc-nLc6 => (Gal)3 (GalNAc)1 (Glc)1 (GlcNAc)2 (LFuc)1 (Cer)1. UDP-N-acetyl-D-galactosamine + VI2Fuc-nLc6 <=> UDP + G00072 (R06193, EC 2.4.1.40). Catalysed by histo-blood group ABO system transferase: ABO.
- nLc6Cer => VI3NeuAc-nLc6Cer. CMP-N-acetylneuraminate + nLc6Cer <=> CMP + VI3NeuAc-nLc6Cer (R06037, EC 2.4.3.6). Catalysed by N-acetyllactosaminide alpha-2,3-sialyltransferase (sialyltransferase 10): ST3GAL6 (100672752).
- nLc6Cer => V3Fuc-nLc6Cer. GDP-L-fucose + nLc6Cer <=> GDP + V3Fuc-nLc6Cer (R06038, EC 2.4.1.152, 2.4.1.65, 2.4.1.-). Catalysed by galactoside 3(4)-fucosyltransferase 3: 100675894; 4-galactosyl-N-acetylglucosaminide 3-alpha-L-fucosyltransferase: FUT9; galactoside alpha-1,3-fucosyltransferase 4: FUT4.
- V3Fuc-nLc6Cer => V3Fuc,III3Fuc-nLc6Cer. GDP-L-fucose + V3Fuc-nLc6Cer <=> GDP + V3Fuc,III3Fuc-nLc6Cer (R06221, EC 2.4.1.152, 2.4.1.65, 2.4.1.-). Catalysed by galactoside 3(4)-fucosyltransferase 3: 100675894; 4-galactosyl-N-acetylglucosaminide 3-alpha-L-fucosyltransferase: FUT9; galactoside alpha-1,3-fucosyltransferase 4: FUT4.
- nLc6Cer => (Gal)3 (Glc)1 (GlcNAc)3 (Cer)1. UDP-N-acetyl-D-glucosamine + nLc6Cer <=> UDP + G00077 (R06189, EC 2.4.1.150). Catalysed by N-acetyllactosaminide beta-1,6-N-acetylglucosaminyltransferase: 100674841.
- nLc6Cer => III3Fuc-nLc6Cer. GDP-L-fucose + nLc6Cer <=> GDP + III3Fuc-nLc6Cer (R06230, EC 2.4.1.152, 2.4.1.65, 2.4.1.-). Catalysed by galactoside 3(4)-fucosyltransferase 3: 100675894; 4-galactosyl-N-acetylglucosaminide 3-alpha-L-fucosyltransferase: FUT9; galactoside alpha-1,3-fucosyltransferase 4: FUT4.
- Paragloboside => IV3Gala-nLc4-Cer. UDP-D-galactose + Paragloboside <=> UDP + IV3Gala-nLc4-Cer (R05978, EC 2.4.1.87). Catalysed by N-acetyllactosaminide 3-alpha-galactosyltransferase: GGTA1.
- IV3Gala-nLc4-Cer => Type II B antigen. GDP-L-fucose + IV3Gala-nLc4-Cer <=> GDP + Type II B antigen (R06027, EC 2.4.1.-). Catalysed by galactoside 2-L-fucosyltransferase 1/2: 100662459, FUT1, FUT2.
- Type II B antigen => III3,IV2Fuca,IV3Gala-nLc4-Cer. Type II B antigen + GDP-L-fucose <=> III3,IV2Fuca,IV3Gala-nLc4-Cer + GDP (R13174, EC 2.4.1.65). Catalysed by galactoside 3(4)-fucosyltransferase 3: 100675894.
- Paragloboside => IV2Fuc-nLc4Cer. GDP-L-fucose + Paragloboside <=> GDP + IV2Fuc-nLc4Cer (R06024, EC 2.4.1.69). Catalysed by galactoside 2-L-fucosyltransferase 1/2: 100662459, FUT1, FUT2.
- IV2Fuc-nLc4Cer => Type II B antigen. UDP-D-galactose + IV2Fuc-nLc4Cer <=> UDP + Type II B antigen (R06029, EC 2.4.1.37). Catalysed by histo-blood group ABO system transferase: ABO.
- IV2Fuc-nLc4Cer => III3,IV2Fuc-nLc4Cer. GDP-L-fucose + IV2Fuc-nLc4Cer <=> GDP + III3,IV2Fuc-nLc4Cer (R06095, EC 2.4.1.152, 2.4.1.65, 2.4.1.-). Catalysed by galactoside 3(4)-fucosyltransferase 3: 100675894; 4-galactosyl-N-acetylglucosaminide 3-alpha-L-fucosyltransferase: FUT9; galactoside alpha-1,3-fucosyltransferase 4: FUT4.
- IV2Fuc-nLc4Cer => Type II A antigen. UDP-N-acetyl-D-galactosamine + IV2Fuc-nLc4Cer <=> UDP + Type II A antigen (R06187, EC 2.4.1.40). Catalysed by histo-blood group ABO system transferase: ABO.
- Type II A antigen => III3,IV2Fuca,IV3GalNAca-nLc4-Cer. Type II A antigen + GDP-L-fucose <=> III3,IV2Fuca,IV3GalNAca-nLc4-Cer + GDP (R13173, EC 2.4.1.65). Catalysed by galactoside 3(4)-fucosyltransferase 3: 100675894.
- Paragloboside => III3Fuc-nLc4Cer. GDP-L-fucose + Paragloboside <=> GDP + III3Fuc-nLc4Cer (R06025, EC 2.4.1.152, 2.4.1.65, 2.4.1.-). Catalysed by galactoside 3(4)-fucosyltransferase 3: 100675894; 4-galactosyl-N-acetylglucosaminide 3-alpha-L-fucosyltransferase: FUT9; galactoside alpha-1,3-fucosyltransferase 4: FUT4.
- Paragloboside => Sialyl-3-paragloboside. CMP-N-acetylneuraminate + Paragloboside <=> CMP + Sialyl-3-paragloboside (R06026, EC 2.4.3.6). Catalysed by N-acetyllactosaminide alpha-2,3-sialyltransferase (sialyltransferase 10): ST3GAL6.
- Sialyl-3-paragloboside => 3',8'-LD1. CMP-N-acetylneuraminate + Sialyl-3-paragloboside <=> CMP + 3',8'-LD1 (R06032, EC 2.4.3.8). Catalysed by alpha-N-acetylneuraminate alpha-2,8-sialyltransferase (sialyltransferase 8A): ST8SIA1 (100659787).
- Sialyl-3-paragloboside => IV3NeuAc,III3Fuc-nLc4Cer. GDP-L-fucose + Sialyl-3-paragloboside <=> GDP + IV3NeuAc,III3Fuc-nLc4Cer (R06075, EC 2.4.1.65, 2.4.1.-). Catalysed by galactoside 3(4)-fucosyltransferase 3: 100675894; galactoside alpha-1,3-fucosyltransferase 4: FUT4; galactoside alpha-1,3-fucosyltransferase 7: FUT7 (100666050).
- Sialyl-3-paragloboside => IV4GalNAcb-SPG ganglioside. Sialyl-3-paragloboside + UDP-N-acetyl-D-galactosamine <=> IV4GalNAcb-SPG ganglioside + UDP (R13169, EC 2.4.1.165). Catalysed by beta-1,4-N-acetylgalactosaminyltransferase 2: B4GALNT2 (100672250).
- Paragloboside => IV4Gala-nLc4-Cer. UDP-D-galactose + Paragloboside <=> UDP + IV4Gala-nLc4-Cer (R11375, EC 2.4.1.228). Catalysed by lactosylceramide 4-alpha-galactosyltransferase: A4GALT (100654825).
- Paragloboside => PX2. UDP-N-acetyl-D-galactosamine + Paragloboside <=> UDP + PX2 (R11378, EC 2.4.1.79). Catalysed by galactosylgalactosylglucosylceramide beta-D-acetylgalactosaminyltransferase: B3GALNT1 (100672964).
- Gal-TypeIIA glycolipid => Type IIIH glycolipid. GDP-L-fucose + Gal-TypeIIA glycolipid <=> GDP + Type IIIH glycolipid (R06031, EC 2.4.1.69). Catalysed by galactoside 2-L-fucosyltransferase 1/2: 100662459, FUT1, FUT2.
- Type IIIH glycolipid => Type IIIA glycolipid. UDP-N-acetyl-D-galactosamine + Type IIIH glycolipid <=> UDP + Type IIIA glycolipid (R06197, EC 2.4.1.40). Catalysed by histo-blood group ABO system transferase: ABO.
- nLc8Cer => (Gal)4 (Glc)1 (GlcNAc)3 (LFuc)1 (Cer)1. GDP-L-fucose + nLc8Cer <=> GDP + G00084 (R06039, EC 2.4.1.152, 2.4.1.65, 2.4.1.-). Catalysed by galactoside 3(4)-fucosyltransferase 3: 100675894; 4-galactosyl-N-acetylglucosaminide 3-alpha-L-fucosyltransferase: FUT9; galactoside alpha-1,3-fucosyltransferase 4: FUT4.
- (Gal)4 (Glc)1 (GlcNAc)3 (LFuc)1 (Cer)1 => (Gal)4 (Glc)1 (GlcNAc)3 (LFuc)2 (Cer)1. GDP-L-fucose + G00084 <=> GDP + G00085 (R06222, EC 2.4.1.152, 2.4.1.65, 2.4.1.-). Catalysed by galactoside 3(4)-fucosyltransferase 3: 100675894; 4-galactosyl-N-acetylglucosaminide 3-alpha-L-fucosyltransferase: FUT9; galactoside alpha-1,3-fucosyltransferase 4: FUT4.
- (Gal)4 (Glc)1 (GlcNAc)3 (LFuc)2 (Cer)1 => (Gal)4 (Glc)1 (GlcNAc)3 (LFuc)3 (Cer)1. GDP-L-fucose + G00085 <=> GDP + G00086 (R06224, EC 2.4.1.152, 2.4.1.65, 2.4.1.-). Catalysed by galactoside 3(4)-fucosyltransferase 3: 100675894; 4-galactosyl-N-acetylglucosaminide 3-alpha-L-fucosyltransferase: FUT9; galactoside alpha-1,3-fucosyltransferase 4: FUT4.
- (Gal)4 (GalNAc)1 (Glc)1 (GlcNAc)2 (LFuc)1 (Cer)1 => (Gal)4 (GalNAc)1 (Glc)1 (GlcNAc)2 (LFuc)2 (Cer)1. GDP-L-fucose + G00073 <=> GDP + G00074 (R06041, EC 2.4.1.69). Catalysed by galactoside 2-L-fucosyltransferase 1/2: 100662459, FUT1, FUT2.
- (Gal)4 (GalNAc)1 (Glc)1 (GlcNAc)2 (LFuc)2 (Cer)1 => Type IIIAb. UDP-N-acetyl-D-galactosamine + G00074 <=> UDP + Type IIIAb (R06191, EC 2.4.1.40). Catalysed by histo-blood group ABO system transferase: ABO.
- GDP-L-fucose + iso-nLc8Cer <=> GDP + Monofucosyllactoisooctaosylceramide (R06085, EC 2.4.1.69). Catalysed by galactoside 2-L-fucosyltransferase 1/2: 100662459, FUT1, FUT2.
- GDP-L-fucose + Monofucosyllactoisooctaosylceramide <=> GDP + G00079 (R06086, EC 2.4.1.69). Catalysed by galactoside 2-L-fucosyltransferase 1/2: 100662459, FUT1, FUT2.
- GDP-L-fucose + iso-nLc8Cer <=> GDP + Monofucosyllactoisooctaosylceramide (R06089, EC 2.4.1.69). Catalysed by galactoside 2-L-fucosyltransferase 1/2: 100662459, FUT1, FUT2.
- GDP-L-fucose + Monofucosyllactoisooctaosylceramide <=> GDP + G00079 (R06090, EC 2.4.1.69). Catalysed by galactoside 2-L-fucosyltransferase 1/2: 100662459, FUT1, FUT2.

Modules complete in this genome
- Glycosphingolipid biosynthesis, lacto-series, LacCer => Lc4Cer (M00070)
- Glycosphingolipid biosynthesis, neolacto-series, LacCer => nLc4Cer (M00071)
